RNA processing > organelle machinery > pre-mRNA splicing > mitochondrial RNA splicing > group-II intron splicing > splicing factor (mPTH)
Acer truncatum, MapMan bin assignment (PLAZA 5.0)

Identifier: 16.11.4.2.1.9
Parent bin: RNA processing > organelle machinery > pre-mRNA splicing > mitochondrial RNA splicing > group-II intron splicing

Genes assigned to this bin (1):
- Atru.chr3.2072
